Isopentenyl diphosphate biosynthesis via DXP pathway in Allocatelliglobosispora scoriae

Class: Isoprenoid biosynthesis. Proteins placed by automatic annotation (unreviewed entries).

Sub-pathway: isopentenyl diphosphate from 1-deoxy-D-xylulose 5-phosphate
Step 1 of 6: 1-deoxy-D-xylulose-5-phosphate reductoisomerase (EC 1.1.1.267). Genes: dxr (F4553_005691, A0A841BT48)
  2-C-methyl-D-erythritol 4-phosphate + NADP(+) = 1-deoxy-D-xylulose 5-phosphate + NADPH + H(+) [RHEA:13717]
Step 2 of 6: 2-C-methyl-D-erythritol 4-phosphate cytidylyltransferase (EC 2.7.7.60). Genes: ispD (F4553_004108, A0A841BU94)
  2-C-methyl-D-erythritol 4-phosphate + CTP + H(+) = 4-CDP-2-C-methyl-D-erythritol + diphosphate [RHEA:13429]
Step 3 of 6: 4-(cytidine 5'-diphospho)-2-C-methyl-D-erythritol kinase (EC 2.7.1.148). Genes: ispE (F4553_003833, A0A841BQC8)
  4-CDP-2-C-methyl-D-erythritol + ATP = 4-CDP-2-C-methyl-D-erythritol 2-phosphate + ADP + H(+) [RHEA:18437]
Step 4 of 6: 2-C-methyl-D-erythritol 2,4-cyclodiphosphate synthase (EC 4.6.1.12). Genes: ispF (F4553_004107, A0A841BTG8)
  4-CDP-2-C-methyl-D-erythritol 2-phosphate = 2-C-methyl-D-erythritol 2,4-cyclic diphosphate + CMP [RHEA:23864]
Step 5 of 6: (E)-4-hydroxy-3-methylbut-2-enyl-diphosphate synthase (flavodoxin) (EC 1.17.7.3). Genes: ispG (F4553_005693, A0A841BYS5), ispG (F4553_007040, A0A841C161)
  (2E)-4-hydroxy-3-methylbut-2-enyl diphosphate + oxidized [flavodoxin] + H2O + 2 H(+) = 2-C-methyl-D-erythritol 2,4-cyclic diphosphate + reduced [flavodoxin] [RHEA:43604]
Step 6 of 6: 4-hydroxy-3-methylbut-2-enyl diphosphate reductase (EC 1.17.7.4). Genes: ispH (F4553_005032, A0A841BXJ4)
  isopentenyl diphosphate + 2 oxidized [2Fe-2S]-[ferredoxin] + H2O = (2E)-4-hydroxy-3-methylbut-2-enyl diphosphate + 2 reduced [2Fe-2S]-[ferredoxin] + 2 H(+) [RHEA:24488]
  dimethylallyl diphosphate + 2 oxidized [2Fe-2S]-[ferredoxin] + H2O = (2E)-4-hydroxy-3-methylbut-2-enyl diphosphate + 2 reduced [2Fe-2S]-[ferredoxin] + 2 H(+) [RHEA:24825]
Step 6 of 6: 4-hydroxy-3-methylbut-2-enyl diphosphate reductase (EC 1.17.7.4). Genes: ispH (F4553_007038, A0A841BZP1)
  dimethylallyl diphosphate + 2 oxidized [2Fe-2S]-[ferredoxin] + H2O = (2E)-4-hydroxy-3-methylbut-2-enyl diphosphate + 2 reduced [2Fe-2S]-[ferredoxin] + 2 H(+) [RHEA:24825]
  isopentenyl diphosphate + 2 oxidized [2Fe-2S]-[ferredoxin] + H2O = (2E)-4-hydroxy-3-methylbut-2-enyl diphosphate + 2 reduced [2Fe-2S]-[ferredoxin] + 2 H(+) [RHEA:24488]
